1-deoxy-D-xylulose 5-phosphate biosynthesis in Rhodobacter maris

Class: Metabolic intermediate biosynthesis. Proteins placed by automatic annotation (unreviewed entries).

Sub-pathway: 1-deoxy-D-xylulose 5-phosphate from D-glyceraldehyde 3-phosphate and pyruvate
Step 1 of 1: 1-deoxy-D-xylulose-5-phosphate synthase (EC 2.2.1.7). Genes: dxs (SAMN05877831_103318, A0A285SCF8), dxs (SAMN05877831_11137, A0A285SYG0)
  D-glyceraldehyde 3-phosphate + pyruvate + H(+) = 1-deoxy-D-xylulose 5-phosphate + CO2 [RHEA:12605]
